L-cysteine biosynthesis in Kineobactrum salinum

Class: Amino-acid biosynthesis. Proteins placed by automatic annotation (unreviewed entries).

Sub-pathway: L-cysteine from L-serine
Step 1 of 2: serine O-acetyltransferase (EC 2.3.1.30). Genes: cysE (G3T16_10900, A0A6C0U1D7)
  L-serine + acetyl-CoA = O-acetyl-L-serine + CoA [RHEA:24560]
Step 2 of 2: cysteine synthase (EC 2.5.1.47). Genes: cysK (G3T16_01435, A0A6C0TXK6), cysM (G3T16_02760, A0A6C0U0H5), cysK (G3T16_14405, A0A6C0U4Q9)
  O-acetyl-L-serine + hydrogen sulfide = L-cysteine + acetate [RHEA:14829]
